Organism: Holospora curviuscula. Proteins placed by automatic annotation (unreviewed entries).

Member: apolipoprotein N-acyltransferase (EC 2.3.1.269). Genes: lnt (HCUR_00893, A0A2S5R961)
  N-terminal S-1,2-diacyl-sn-glyceryl-L-cysteinyl-[lipoprotein] + a glycerophospholipid = N-acyl-S-1,2-diacyl-sn-glyceryl-L-cysteinyl-[lipoprotein] + a 2-acyl-sn-glycero-3-phospholipid + H(+) [RHEA:48228]

Pathway: lipoprotein biosynthesis (N-acyl transfer) (protein modification) in Holospora curviuscula.
